Release of apoptotic factors from the mitochondria

Organism: Drosophila melanogaster
Source: Reactome R-DME-111457

Inferred computationally, by protein orthology, from the curated human pathway; names of forms and residue numbers follow that pathway's proteins.

Part of: Apoptotic factor-mediated response

Evidence (PubMed): 15077149, 10913597, 12941691, 12660240

Steps (the source gives no order):

Reaction 1: Release of Cytochrome c from mitochondria
Equation: Homologues of CYCS [mitochondrial intermembrane space] → Homologues of CYCS [cytosol]
Where:
  Homologues of CYCS = any of CYCS (Cyt-c-d), CYCS (Cyt-c-p)
Evidence (PubMed): 12941691, 12660240
Leads on, in another pathway, to: CYCS binds to APAF1 (in Formation of apoptosome); Cytochrome c-mediated apoptotic response; Formation of apoptosome

Reaction 2: Release of SEPT4 from mitochondria
Equation: Septin4 [mitochondrial outer membrane] → Septin4 [cytosol]
Evidence (PubMed): 15029247, 21185211, 21949740, 15122323, 21869827, 15837787, 11146656, 21695558
Leads on, in another pathway, to: SEPT4 binds XIAP (in SMAC, XIAP-regulated apoptotic response)

Genes (3): Cyt-c-d, Cyt-c-p, Septin4